Organism: Marnyiella aurantia CX-624, genome GCF_014041915.1 (Bacteroidota); 6 of 16 orthologous groups of one pathway present.

- RpoA, DNA-directed RNA polymerase, alpha subunit/40 kD subunit (COG0202): H1R16_RS09115 (WP_181886899.1, 331 aa)
- RpoB, DNA-directed RNA polymerase, beta subunit/140 kD subunit (COG0085): H1R16_RS05540 (WP_181887938.1, 1278 aa)
- RpoC, DNA-directed RNA polymerase, beta' subunit/160 kD subunit (COG0086): H1R16_RS05545 (WP_181887939.1, 1421 aa)
- RpoD, DNA-directed RNA polymerase, sigma subunit (sigma70/sigma32) (COG0568): H1R16_RS03335 (WP_158064467.1, 288 aa)
- RpoE, DNA-directed RNA polymerase specialized sigma subunit, sigma24 family (COG1595): H1R16_RS02230 (WP_181885864.1, 168 aa), H1R16_RS04355 (WP_181887798.1, 164 aa), H1R16_RS06810 (WP_181887320.1, 196 aa), H1R16_RS07570 (WP_181887179.1, 183 aa), H1R16_RS11625 (WP_181886380.1, 185 aa)
- RpoN, DNA-directed RNA polymerase specialized sigma subunit, sigma54 homolog (COG1508): H1R16_RS04365 (WP_181887590.1, 491 aa)
Not found in this genome: RpoE (COG3343), RpoEps (COG5503), RpoF (COG1460), RpoZ (COG1758), FliA (COG1191), RPB5 (COG2012), RPB7 (COG1095), RPB9 (COG1594), RPB11 (COG1761), RPC10 (COG1996)

Pathway or system: RNA polymerase.
